MapMan bin: Protein biosynthesis > mRNA quality control > NGD No-Go Decay > Ribosome-associated Quality Control (RQC) complex > component RQC2
Species: Aegilops tauschii
Database: MapMan bin assignment (PLAZA 5.0)
Identifier: 17.3.3.2.3
Parent bin: Protein biosynthesis > mRNA quality control > NGD No-Go Decay > Ribosome-associated Quality Control (RQC) complex

Genes assigned to this bin (1):
- AET5Gv20237600
